Vancomycin resistance - Alkalitalea saponilacus
KEGG pathway asx01502
Organism: Alkalitalea saponilacus (Prokaryotes > Bacteria > Bacteroidota > Alkalitalea)
The steps and any description are KEGG's general ones. This genome's genes are matched to them by orthology.
Only part of this genome's gene assignments is listed here.
Class: Human Diseases > Drug resistance: antimicrobial

Vancomycin (VCM) is a glycopeptide antibiotic agent that inhibits the synthesis of peptidolgycan in the production of bacterial cell walls. It is active in most Gram-positive bacteria and acts by binding to the D-Ala-D-Ala C-terminus of pentapeptide, thus blocking the addition of subunits to the peptidoglycan backbone. The resistance to VCM was first described among enterococci in the late 1980s in Europe. Subsequently, vancomycin-resistant enteococci (VRE) have been observed in many countries. The genes encoding resistance are carried on plasmids that can tranfer themselves from cell to cell and on tranponsons that can jump from plamids to the chromosome. Up to now, at least six resistance operon types are characterized, namely VanA, VanB, VanC, VanD, VanE and VanG. The VanA and VanB operons are detected on plasmids or in the chromosome, whereas the rest are found in the chromosome. In addition, Streptomyces, which is non-pathogenic, non-glycopeptide-producing actinomycete, also shows high-level resistance to VCM. In Streptomyces, novel genes (vanK and vanJ) are characterized with no counterparts found in the resistance clusters of pathogenic bacteria. The expression of vancomycin resistance pathway is induced by the VanS-VanR two component system, and D-Ala-D-Lac or D-Ala-D-Ser dipsipeptides are formed in place of D-Ala-D-Ala dipeptide. Thus, VCM cannot bind to pentadepsipeptide[D-Lac] or pentadepsipeptide[D-Ser]. The D-Ala-D-Lac variation shows high levels of resistance to VCM, especially in VanA type, wheras the D-Ala-D-Ser variation shows low levels of resistance. The modified pepidoglycan can interact with cross-linking enzymes (PBPs), thus cell wall is successfully formed.

Genes:
* CDL62_04200: phospho-N-acetylmuramoyl-pentapeptide-transferase [K01000; EC 2.7.8.13]
* CDL62_02510: bifunctional UDP-N-acetylmuramoyl-tripeptide:D-alanyl-D-alanine ligase/alanine racemase [K01798; EC 5.1.1.1, 6.3.2.10]
* CDL62_02630: D-alanine--D-alanine ligase A [K01921; EC 6.3.2.4]
* CDL62_11250: UDP-N-acetylmuramoyl-tripeptide--D-alanyl-D-alanine ligase [K01929; EC 6.3.2.10]
* murG (CDL62_04185): undecaprenyldiphospho-muramoylpentapeptide beta-N-acetylglucosaminyltransferase [K02563; EC 2.4.1.227]
